# Bacterial chemotaxis - Actinobacillus succinogenes
KEGG pathway asu02030
Organism: Actinobacillus succinogenes (Prokaryotes > Bacteria > other Gammaproteobacteria > Actinobacillus)
The steps and any description are KEGG's general ones. This genome's genes are matched to them by orthology.
Class: Cellular Processes > Cell motility

Interactions and regulation (reference wiring, genes placed by orthology):
Maltose activates Asuc_0318 [malE]/Asuc_0319 [malE].
D-Ribose activates Asuc_0197 [rbsB]/Asuc_0081 [rbsB].
D-Galactose activates Asuc_1898 [mglB].

Genes:
Asuc_0318: extracellular solute-binding protein family 1 [K10108]
Asuc_0319: extracellular solute-binding protein family 1 [K10108]
Asuc_0197: Monosaccharide-transporting ATPase [K10439]
Asuc_0081: Monosaccharide-transporting ATPase [K10439]
Asuc_1898: periplasmic binding protein/LacI transcriptional regulator [K10540]
